# Cell wall organisation > pectin > homogalacturonan > biosynthesis > GAUT1:GAUT7 galacturonosyltransferase heterodimer > component GAUT7

Organism: Trochodendron aralioides
Source: MapMan bin assignment (PLAZA 5.0)

Genes assigned to this bin (1):
- TAR633G2554

Identifier: 21.3.1.1.1.2
Parent bin: Cell wall organisation > pectin > homogalacturonan > biosynthesis > GAUT1:GAUT7 galacturonosyltransferase heterodimer
